L-histidine biosynthesis in Rhizobium grahamii

Class: Amino-acid biosynthesis. Proteins placed by automatic annotation (unreviewed entries).

Sub-pathway: L-histidine from 5-phospho-alpha-D-ribose 1-diphosphate
Step 1 of 9: ATP phosphoribosyltransferase (EC 2.4.2.17). Genes: hisG (FZ934_01185, A0A5Q0C5I0)
  1-(5-phospho-beta-D-ribosyl)-ATP + diphosphate = 5-phospho-alpha-D-ribose 1-diphosphate + ATP [RHEA:18473]
Step 2 of 9: phosphoribosyl-ATP diphosphatase (EC 3.6.1.31). Genes: hisE (FZ934_16585, A0A5Q0CD85)
  1-(5-phospho-beta-D-ribosyl)-ATP + H2O = 1-(5-phospho-beta-D-ribosyl)-5'-AMP + diphosphate + H(+) [RHEA:22828]
Step 3 of 9: phosphoribosyl-AMP cyclohydrolase (EC 3.5.4.19); phosphoribosyl-ATP diphosphatase (EC 3.6.1.31). Genes: hisI (FZ934_06440, A0A5Q0C7Z2)
  1-(5-phospho-beta-D-ribosyl)-5'-AMP + H2O = 1-(5-phospho-beta-D-ribosyl)-5-[(5-phospho-beta-D-ribosylamino)methylideneamino]imidazole-4-carboxamide [RHEA:20049]
  1-(5-phospho-beta-D-ribosyl)-ATP + H2O = 1-(5-phospho-beta-D-ribosyl)-5'-AMP + diphosphate + H(+) [RHEA:22828]
Step 4 of 9: 1-(5-phosphoribosyl)-5-[(5-phosphoribosylamino)methylideneamino]imidazole-4-carboxamide isomerase (EC 5.3.1.16). Genes: hisA (FZ934_16595, A0A5Q0C8W5)
  1-(5-phospho-beta-D-ribosyl)-5-[(5-phospho-beta-D-ribosylamino)methylideneamino]imidazole-4-carboxamide = 5-[(5-phospho-1-deoxy-D-ribulos-1-ylimino)methylamino]-1-(5-phospho-beta-D-ribosyl)imidazole-4-carboxamide [RHEA:15469]
Step 5 of 9: imidazole glycerol-phosphate synthase (EC 4.3.2.10). Genes: hisF (FZ934_16590, A0A5Q0C8U3)
  5-[(5-phospho-1-deoxy-D-ribulos-1-ylimino)methylamino]-1-(5-phospho-beta-D-ribosyl)imidazole-4-carboxamide + L-glutamine = D-erythro-1-(imidazol-4-yl)glycerol 3-phosphate + 5-amino-1-(5-phospho-beta-D-ribosyl)imidazole-4-carboxamide + L-glutamate + H(+) [RHEA:24793]
Step 5 of 9: imidazole glycerol-phosphate synthase (EC 4.3.2.10); glutaminase (EC 3.5.1.2). Genes: hisH (FZ934_16600, A0A5Q0CBT2)
  5-[(5-phospho-1-deoxy-D-ribulos-1-ylimino)methylamino]-1-(5-phospho-beta-D-ribosyl)imidazole-4-carboxamide + L-glutamine = D-erythro-1-(imidazol-4-yl)glycerol 3-phosphate + 5-amino-1-(5-phospho-beta-D-ribosyl)imidazole-4-carboxamide + L-glutamate + H(+) [RHEA:24793]
  L-glutamine + H2O = L-glutamate + NH4(+) [RHEA:15889]
Step 6 of 9: imidazoleglycerol-phosphate dehydratase (EC 4.2.1.19). Genes: hisB (FZ934_16610, A0A5Q0C7E8)
  D-erythro-1-(imidazol-4-yl)glycerol 3-phosphate = 3-(imidazol-4-yl)-2-oxopropyl phosphate + H2O [RHEA:11040]
Step 7 of 9: histidinol-phosphate transaminase (EC 2.6.1.9). Genes: hisC (FZ934_14965, A0A5Q0CCG3), hisC (FZ934_26580, A0A5Q0CD64)
  L-histidinol phosphate + 2-oxoglutarate = 3-(imidazol-4-yl)-2-oxopropyl phosphate + L-glutamate [RHEA:23744]
Step 8 of 9: histidinol-phosphatase (EC 3.1.3.15). Genes: hisN (FZ934_13505, A0A5Q0C5X5)
  L-histidinol phosphate + H2O = L-histidinol + phosphate [RHEA:14465]
Step 9 of 9: histidinol dehydrogenase (EC 1.1.1.23). Genes: hisD (FZ934_00295, A0A5Q0C0B6)
  L-histidinol + 2 NAD(+) + H2O = L-histidine + 2 NADH + 3 H(+) [RHEA:20641]

Not placed at a step:
Other members. Genes: hisZ (FZ934_01180, A0A5Q0C5A4)
